Phosphatidylethanolamine biosynthesis in Pandoraea communis

Class: Phospholipid metabolism. Proteins placed by automatic annotation (unreviewed entries).

Sub-pathway: phosphatidylethanolamine from CDP-diacylglycerol
Step 2 of 2: phosphatidylserine decarboxylase (EC 4.1.1.65). Genes: psd_3 (PCO31111_00952, A0A5E4U0F7)
  a 1,2-diacyl-sn-glycero-3-phospho-L-serine + H(+) = a 1,2-diacyl-sn-glycero-3-phosphoethanolamine + CO2 [RHEA:20828]
